L-phenylalanine degradation in Niveomyces insectorum RCEF 264

Class: Amino-acid degradation. Proteins placed by automatic annotation (unreviewed entries).

Sub-pathway: acetoacetate and fumarate from L-phenylalanine
Step 6 of 6: fumarylacetoacetase (EC 3.7.1.2). Genes: SPI_07914 (A0A167P588), SPI_06092 (A0A167SSS8), SPI_00199 (A0A167ZX57)
  4-fumarylacetoacetate + H2O = acetoacetate + fumarate + H(+) [RHEA:10244]

Not placed at a step:
Other members. Genes: SPI_01838 (A0A162JDA1), SPI_06785 (A0A167QRP2)
